One subsystem of Pcarneum (Penicillium-GEMs), a genome-scale metabolic model of Penicillium carneum: 3 reactions and 1 gene.
The model file names no subsystems; reactions are grouped by the subsystem or pathway that their identifiers have in BiGG, VMH, KEGG or MetaCyc, so a group may be only a fragment of its pathway.

reaction | equation | compartment | EC | gene rule | PMID
xyloglucan XXLG oligosaccharide beta-galactosidase | XXLG xyloglucan oligosaccharide + H2O → XXXG xyloglucan oligosaccharide + D-galactopyranose | CCO-CYTOSOL | - | PcarLCP05634S0507-3g07841 | -
xyloglucan XLLG oligosaccharide beta-galactosidase | 2 H2O + XLLG xyloglucan oligosaccharide → 2 D-galactopyranose + XXXG xyloglucan oligosaccharide | CCO-CYTOSOL | - | PcarLCP05634S0507-3g07841 | -
xyloglucan XLXG oligosaccharide beta-galactosidase | H2O + XLXG xyloglucan oligosaccharide → D-galactopyranose + XXXG xyloglucan oligosaccharide | CCO-CYTOSOL | - | PcarLCP05634S0507-3g07841 | -

Subsystem: xyloglucan degradation II (exoglucanase)